Pentose phosphate pathway in Planococcus plakortidis

Class: Carbohydrate degradation. Proteins placed by automatic annotation (unreviewed entries).

Sub-pathway: D-glyceraldehyde 3-phosphate and beta-D-fructose 6-phosphate from D-ribose 5-phosphate and D-xylulose 5-phosphate (non-oxidative stage)
Step 2 of 3: transaldolase (EC 2.2.1.2). Genes: tal (BBI15_08290, A0A1C7E8B2)
  D-sedoheptulose 7-phosphate + D-glyceraldehyde 3-phosphate = D-erythrose 4-phosphate + beta-D-fructose 6-phosphate [RHEA:17053]
